A KEGG organism pathway
Organism: Paracoccus aminovorans (Prokaryotes > Bacteria > Alphaproteobacteria > Paracoccus)
Derived from the reference map by orthology, which does not show that the pathway is active here.

## Reaction sequence 1
Step 1: D-Fructose 6-phosphate <=> D-Mannose 6-phosphate. D-Mannose 6-phosphate <=> D-Fructose 6-phosphate (R00772, EC 5.3.1.8). Catalysed by mannose-1-phosphate guanylyltransferase / mannose-6-phosphate isomerase: JCM7685_1838.
Step 2: D-Mannose 6-phosphate <=> D-Mannose 1-phosphate (R01818, EC 5.4.2.8). Catalysed by phosphomannomutase: JCM7685_2614.
Step 3: D-Mannose 1-phosphate => GDP-mannose. GTP + D-Mannose 1-phosphate <=> Diphosphate + GDP-mannose (R00885, EC 2.7.7.13). Catalysed by mannose-1-phosphate guanylyltransferase / mannose-6-phosphate isomerase: JCM7685_1838.

## Further reactions
GDP-mannose => GDP-4-dehydro-6-deoxy-D-mannose. GDP-mannose <=> GDP-4-dehydro-6-deoxy-D-mannose + H2O (R00888, EC 4.2.1.47). Catalysed by GDPmannose 4,6-dehydratase: JCM7685_1749.
D-Fructose => D-Fructose 6-phosphate. ATP + D-Fructose <=> ADP + D-Fructose 6-phosphate (R00760, EC 2.7.1.4). Catalysed by fructokinase: JCM7685_1008.
D-Fructose 6-phosphate => D-Fructose 1,6-bisphosphate. ATP + D-Fructose 6-phosphate <=> ADP + D-Fructose 1,6-bisphosphate (R00756, EC 2.7.1.11). Catalysed by 6-phosphofructokinase 2: JCM7685_2305.
D-Fructose 1,6-bisphosphate => D-Fructose 6-phosphate. D-Fructose 1,6-bisphosphate + H2O <=> D-Fructose 6-phosphate + Orthophosphate (R00762, EC 3.1.3.11). Catalysed by fructose-1,6-bisphosphatase I: pAMV3p0033; fructose-1,6-bisphosphatase II / sedoheptulose-1,7-bisphosphatase: glpX (JCM7685_2070).
D-Fructose 1,6-bisphosphate <=> D-Glyceraldehyde 3-phosphate. D-Fructose 1,6-bisphosphate <=> Glycerone phosphate + D-Glyceraldehyde 3-phosphate (R01068, EC 4.1.2.13). Catalysed by fructose-bisphosphate aldolase, class II: pAMV3p0032; fructose-bisphosphate aldolase, class I: JCM7685_1214.
D-Glyceraldehyde 3-phosphate <=> Glycerone phosphate (R01015, EC 5.3.1.1). Catalysed by triosephosphate isomerase (TIM): tpiA (JCM7685_1289).
D-Fructose 1-phosphate <=> Glycerone phosphate + D-Glyceraldehyde (R02568, EC 4.1.2.13). Catalysed by fructose-bisphosphate aldolase, class II: pAMV3p0032; fructose-bisphosphate aldolase, class I: JCM7685_1214.
D-Mannose => D-Mannose 6-phosphate. Protein N(pi)-phospho-L-histidine + D-Mannose <=> Protein histidine + D-Mannose 6-phosphate (R02630, EC 2.7.1.191). Catalysed by mannose PTS system EIIA component: JCM7685_1073.
2,4-Diketo-3-deoxy-L-fuconate => (S)-Lactate. 2,4-Diketo-3-deoxy-L-fuconate + H2O <=> (S)-Lactate + Pyruvate (R10691, EC 3.7.1.26). Catalysed by 2,4-didehydro-3-deoxy-L-rhamnonate hydrolase: JCM7685_2991.
Mannitol <=> D-Fructose. Mannitol + NAD+ <=> D-Fructose + NADH + H+ (R00868, EC 1.1.1.67). Catalysed by mannitol 2-dehydrogenase: mtlK (pAMV3p0528).

The pathway described above: Fructose and mannose metabolism - Paracoccus aminovorans
KEGG pathway pamn00051
Class: Metabolism > Carbohydrate metabolism

## Modules complete in this genome
GDP-Man biosynthesis, Fru-6P => GDP-Man (M01000)
